Cnn3
Organism: Rattus norvegicus (translated from human by orthology)
Identifier: P37397
Protein name: Calponin-3

Regulation collected from pathway and interaction resources:
Fyn inhibits Cnn3 [HPRD, HPRD-phos, PhosphoPoint, PhosphoSite, SIGNOR, iPTMnet, phosphoELM; PMID 15206927]
Rock2 acts on Cnn3 [PhosphoSite, iPTMnet; PMID 20861310]
Signalling regulators without a cited paper, each acts on Cnn3: Src [PhosphoSite, iPTMnet]
A0A0G2JSI8 regulates transcription of Cnn3 [HTRIdb; PMID 20610535]
Phosphorylation at Tyr10 by Src [PhosphoSite]
Phosphorylation at Tyr261 by Fyn [HPRD, KEA, PhosphoSite, SIGNOR, phosphoELM; PMID 15206927]; Fyn [PhosphoSite]
Phosphorylation at Ser293 by Rock1 [PhosphoSite]; Mapk1 [PhosphoSite]; Mapk3 [PhosphoSite]; Rock2 [PhosphoSite]
Phosphorylation at Ser296 by Rock1 [PhosphoSite]